A KEGG organism pathway
Organism: Fervidobacterium nodosum (Prokaryotes > Bacteria > Thermotogota > Fervidobacterium)
Genes are placed on KEGG's reference pathway by orthology. The organism may not use every step.

Genes
- Fnod_0121: RNA chaperone Hfq [K03666]
- Fnod_1468: Extracellular ligand-binding receptor [K01999]
- Fnod_1469: Extracellular ligand-binding receptor [K01999]
- Fnod_0531: Extracellular ligand-binding receptor [K01999]
- Fnod_1470: inner-membrane translocator [K01997]
- Fnod_0528: inner-membrane translocator [K01997]
- Fnod_1471: inner-membrane translocator [K01998]
- Fnod_0527: inner-membrane translocator [K01998]
- Fnod_1472: ABC transporter related [K01995]
- Fnod_0530: ABC transporter related [K01995]
- Fnod_1473: ABC transporter related [K01996]
- Fnod_0529: ABC transporter related [K01996]
- Fnod_1308: cyclic nucleotide-binding protein [K10914]
- Fnod_1415: riboflavin biosynthesis protein RibD [K11752; EC 3.5.4.26, 1.1.1.193]
- Fnod_1553: extracellular solute-binding protein family 5 [K02035]
- Fnod_1564: extracellular solute-binding protein family 5 [K02035]
- Fnod_0348: extracellular solute-binding protein family 5 [K02035]
- Fnod_1729: extracellular solute-binding protein family 5 [K02035]
- Fnod_1168: extracellular solute-binding protein family 5 [K02035]
- Fnod_1554: binding-protein-dependent transport systems inner membrane component [K02033]
- Fnod_1563: binding-protein-dependent transport systems inner membrane component [K02033]
- Fnod_1169: binding-protein-dependent transport systems inner membrane component [K02033]
- Fnod_0195: binding-protein-dependent transport systems inner membrane component [K02033]
- Fnod_1555: binding-protein-dependent transport systems inner membrane component [K02034]
- Fnod_1561: binding-protein-dependent transport systems inner membrane component [K02034]
- Fnod_0194: binding-protein-dependent transport systems inner membrane component [K02034]
- Fnod_1170: binding-protein-dependent transport systems inner membrane component [K02034]
- Fnod_1556: oligopeptide/dipeptide ABC transporter, ATPase subunit [K02031]
- Fnod_1171: oligopeptide/dipeptide ABC transporter, ATPase subunit [K02031]
- Fnod_1566: oligopeptide/dipeptide ABC transporter, ATPase subunit [K02031]
- Fnod_0193: oligopeptide/dipeptide ABC transporter, ATPase subunit [K02031]
- Fnod_1557: oligopeptide/dipeptide ABC transporter, ATPase subunit [K02032]
- Fnod_1172: oligopeptide/dipeptide ABC transporter, ATPase subunit [K02032]
- Fnod_1565: oligopeptide/dipeptide ABC transporter, ATPase subunit [K02032]
- Fnod_1038: 60 kDa inner membrane insertion protein [K03217]
- Fnod_1062: peptidase S8 and S53 subtilisin kexin sedolisin [K14645; EC 3.4.21.-]
- Fnod_1068: peptidase S8 and S53 subtilisin kexin sedolisin [K14645; EC 3.4.21.-]
- Fnod_0553: peptidase S8 and S53 subtilisin kexin sedolisin [K14645; EC 3.4.21.-]
- Fnod_0849: preprotein translocase, SecE subunit [K03073]
- Fnod_1722: preprotein translocase, SecG subunit [K03075]
- Fnod_1118: preprotein translocase, SecY subunit [K03076]
- Fnod_1339: preprotein translocase, YajC subunit [K03210]
- Fnod_1313: preprotein translocase, SecA subunit [K03070; EC 7.4.2.8]
- Fnod_1768: signal recognition particle-docking protein FtsY [K03110]
- Fnod_0645: signal recognition particle protein [K03106; EC 3.6.5.4]

The pathway described above: Quorum sensing - Fervidobacterium nodosum
KEGG pathway fno02024
Class: Cellular Processes > Cellular community - prokaryotes
